# S1pr4
Organism: Rattus norvegicus (translated from human by orthology)
Evidence: text mining, prediction, high-throughput screens or automatic expansion of pathway diagrams; not curated as such by hand
Identifier: D4AEH8

Text-mined or predicted regulation:
- E2f4 regulates transcription of S1pr4 [HTRIdb, PAZAR, DoRothEA confidence D; PMID 17531812]
- Foxo1 (Forkhead box protein O1) induces transcription of S1pr4 [GEREDB; PMID 18713968]
- Transcription factors without a cited paper, each regulates transcription of S1pr4: Ebf1 [ENCODE-proximal]; Egr1, Esr1, Foxa1, Tfap2c [PAZAR, DoRothEA confidence D]